Fatty acid beta-oxidation in Arthrobacter ulcerisalmonis

Class: Lipid metabolism. Proteins placed by automatic annotation (unreviewed entries).

Member: 3-hydroxyacyl-CoA dehydrogenase (EC 1.1.1.35). Genes: fadJ (PSET11_02323, A0A3P5X530)
  a (3S)-3-hydroxyacyl-CoA + NAD(+) = a 3-oxoacyl-CoA + NADH + H(+) [RHEA:22432]
